One subsystem of Gut microbiome atlas model msp_0465, a genome-scale metabolic model of unclassified Opitutae (metagenomic species pangenome msp_0465): 15 reactions.
The model file names no subsystems; reactions are grouped by the subsystem or pathway that their identifiers have in BiGG, VMH, KEGG or MetaCyc, so a group may be only a fragment of its pathway.

1. alpha,alpha-Trehalose glucohydrolase, EC 3.2.1.28
   H2O + TRHL -> 2 D-Glucose  (cytosol)

2. alpha,alpha-Trehalose:orthophosphate beta-D-glucosyltransferase, EC 2.4.1.64
   Phosphate + H+ + TRHL <-> D-Glucose + beta-D-Glucose 1-phosphate  (cytosol)

3. Amylomaltase (maltotriose), EC 2.4.1.25
   Maltose + Amylotriose <-> D-Glucose + Maltotetraose  (cytosol)

4. Amylomaltase (maltotetraose), EC 2.4.1.25
   Maltose + Maltotetraose <-> D-Glucose + Maltopentaose  (cytosol)

5. Amylomaltase (maltopentaose), EC 2.4.1.25
   Maltose + Maltopentaose <-> D-Glucose + Maltohexaose  (cytosol)

6. beta-D-Glucose 1-phosphate 1,6-phosphomutase, EC 5.4.2.6
   beta-D-Glucose 1-phosphate <-> beta-D-Glucose 6-phosphate  (cytosol)

7. beta-D-Glucoside glucohydrolase, EC 3.2.1.21
   H2O + CELB -> 2 beta-D-Glucose  (cytosol)

8. 1,4-beta-D-Glucan glucohydrolase, EC 3.2.1.74, 3.2.1.21
   H2O + CELB -> 2 D-Glucose  (cytosol)

9. 1,4-alpha-D-Glucan:orthophosphate alpha-D-glucosyltransferase, EC 2.4.1.1
   Phosphate + H+ + Starch <-> Glucose-1-phosphate + Amylose  (cytosol)

10. ATP:alpha-D-glucose-1-phosphate adenyltransferase, EC 2.7.7.27
   ATP + Glucose-1-phosphate <-> PPi + ADPglucose  (cytosol)

11. CTP:D-glucose-1-phosphate cytidylyltransferase, EC 2.7.7.33
   CTP + Glucose-1-phosphate <-> PPi + CDP-glucose  (cytosol)

12. Cyclomaltodextrin dextrin-hydrolase (decyclizing), EC 3.2.1.54
   H2O + Cyclomaltodextrin -> Maltodextrin  (cytosol)

13. D-Glucoside glucohydrolase, EC 3.2.1.21
   H2O + D-Glucoside -> D-Glucose + ROH  (cytosol)

14. 1,4-alpha-D-Glucan maltohydrolase, EC 3.2.1.2
   Starch -> 4 D-Glucose + Maltose  (cytosol)

15. alpha-D-Glucoside glucohydrolase, EC 3.2.1.20
   H2O + Maltose -> 2 D-Glucose  (cytosol)

Subsystem: Starch and sucrose metabolism